Dimethylallyl diphosphate biosynthesis in Blautia pseudococcoides

Class: Isoprenoid biosynthesis. Proteins placed by automatic annotation (unreviewed entries).

Sub-pathway: dimethylallyl diphosphate from (2E)-4-hydroxy-3-methylbutenyl diphosphate
Step 1 of 1: 4-hydroxy-3-methylbut-2-enyl diphosphate reductase (EC 1.17.7.4). Genes: ispH (A4V09_05910, A0A1C7I6R2)
  dimethylallyl diphosphate + 2 oxidized [2Fe-2S]-[ferredoxin] + H2O = (2E)-4-hydroxy-3-methylbut-2-enyl diphosphate + 2 reduced [2Fe-2S]-[ferredoxin] + 2 H(+) [RHEA:24825]
  isopentenyl diphosphate + 2 oxidized [2Fe-2S]-[ferredoxin] + H2O = (2E)-4-hydroxy-3-methylbut-2-enyl diphosphate + 2 reduced [2Fe-2S]-[ferredoxin] + 2 H(+) [RHEA:24488]
